Folate transport and metabolism - Companilactobacillus pabuli
KEGG pathway cpab04981
Organism: Companilactobacillus pabuli (Prokaryotes > Bacteria > Bacilli > Companilactobacillus)
Genes are placed on KEGG's reference pathway by orthology. The organism may not use every step.
Class: Organismal Systems > Digestive system

[Genes]
- G6534_06850: 5-formyltetrahydrofolate cyclo-ligase [K01934; EC 6.3.3.2]
- G6534_09880: 5-formyltetrahydrofolate cyclo-ligase [K01934; EC 6.3.3.2]
- G6534_04730: dihydrofolate reductase [K00287; EC 1.5.1.3]
- G6534_03605: serine hydroxymethyltransferase [K00600; EC 2.1.2.1]
- G6534_04725: thymidylate synthase [K00560; EC 2.1.1.45]
- mmuM (G6534_09900): homocysteine S-methyltransferase [K00547; EC 2.1.1.10]
